Adenosylcobalamin biosynthesis in Clostridium colicanis DSM 13634

Class: Cofactor biosynthesis. Proteins placed by automatic annotation (unreviewed entries).

Sub-pathway: adenosylcobalamin from cob(II)yrinate a,c-diamide
Step 5 of 7: adenosylcobinamide-phosphate guanylyltransferase (EC 2.7.7.62); adenosylcobinamide kinase (EC 2.7.1.156). Genes: cobU (CLCOL_22890, A0A151AKP1)
  adenosylcob(III)inamide phosphate + GTP + H(+) = adenosylcob(III)inamide-GDP + diphosphate [RHEA:22712]
  adenosylcob(III)inamide + GTP = adenosylcob(III)inamide phosphate + GDP + H(+) [RHEA:15765]
  adenosylcob(III)inamide + ATP = adenosylcob(III)inamide phosphate + ADP + H(+) [RHEA:15769]
Step 7 of 7: adenosylcobinamide-GDP ribazoletransferase (EC 2.7.8.26). Genes: cobS (CLCOL_22880, A0A151AKJ8)
  alpha-ribazole 5'-phosphate + adenosylcob(III)inamide-GDP = adenosylcob(III)alamin 5'-phosphate + GMP + H(+) [RHEA:23560]
  alpha-ribazole + adenosylcob(III)inamide-GDP = adenosylcob(III)alamin + GMP + H(+) [RHEA:16049]
